Cytoskeleton > microtubular network > alpha-beta-Tubulin heterodimer > beta-Tubulin component
Galdieria sulphuraria, MapMan bin assignment (Mercator4 X4, Ensembl Plants 39)

Identifier: 20.1.1.2
Parent bin: Cytoskeleton > microtubular network > alpha-beta-Tubulin heterodimer

Genes assigned to this bin (6):
- Gasu_07660 (tubulin)
- Gasu_13780 (tubulin)
- Gasu_13800 (tubulin)
- Gasu_37480 (tubulin)
- Gasu_52960 (tubulin)
- Gasu_52980 (tubulin)
